A KEGG organism pathway
Organism: Streptomyces pratensis (Prokaryotes > Bacteria > Actinomycetota > Streptomyces)
Derived from the reference map by orthology, which does not show that the pathway is active here.

Reactions:
- UDP-glucose => UDP-glucuronate. UDP-glucose + H2O + 2 NAD+ <=> UDP-glucuronate + 2 NADH + 2 H+ (R00286, EC 1.1.1.22). Catalysed by UDPglucose 6-dehydrogenase: Sfla_3850.
- L-Galactose => L-Galactono-1,4-lactone. L-Galactose + NAD+ <=> L-Galactono-1,4-lactone + NADH + H+ (R07675, EC 1.1.1.122). Catalysed by D-threo-aldose 1-dehydrogenase: Sfla_0438.
- D-Glucuronolactone <=> D-Glucarate. D-Glucuronolactone + NAD+ + 2 H2O <=> D-Glucarate + NADH + H+ (R02957, EC 1.2.1.3). Catalysed by aldehyde dehydrogenase (NAD+): Sfla_2345, Sfla_3450, Sfla_3599, Sfla_5121, Sfla_5401.
- D-Glucarate <=> 5-Dehydro-4-deoxy-D-glucarate. D-Glucarate <=> 5-Dehydro-4-deoxy-D-glucarate + H2O (R02752, EC 4.2.1.40). Catalysed by glucarate dehydratase: Sfla_1412.
- 5-Dehydro-4-deoxy-D-glucarate <=> 2,5-Dioxopentanoate. 5-Dehydro-4-deoxy-D-glucarate <=> 2,5-Dioxopentanoate + H2O + CO2 (R02279, EC 4.2.1.41). Catalysed by 5-dehydro-4-deoxyglucarate dehydratase: Sfla_4919.
- 2,5-Dioxopentanoate <=> 2-Oxoglutarate. 2,5-Dioxopentanoate + NADP+ + H2O <=> 2-Oxoglutarate + NADPH + H+ (R00264, EC 1.2.1.3). Catalysed by aldehyde dehydrogenase (NAD+): Sfla_2345, Sfla_3450, Sfla_3599, Sfla_5121, Sfla_5401.
- D-Glucarate <=> 2-Dehydro-3-deoxy-D-glucarate. D-Glucarate <=> 2-Dehydro-3-deoxy-D-glucarate + H2O (R08056, EC 4.2.1.40). Catalysed by glucarate dehydratase: Sfla_1412.
- D-Galacturonate => D-Galactaro-1,5-lactone. D-Galacturonate + NAD+ <=> D-Galactaro-1,5-lactone + NADH + H+ (R10841, EC 1.1.1.203). Catalysed by uronate dehydrogenase: Sfla_4918.

Compounds on the reference map, across all species:
Pyruvate; 2-Oxoglutarate; UDP-glucose; Ascorbate; GDP-mannose; myo-Inositol; UDP-glucuronate; D-Glucuronate; D-Arabinose; D-Xylulose 5-phosphate; L-Arabinose; D-Galacturonate; 2,5-Dioxopentanoate; L-Arabinonate; D-Tagaturonate; UDP-D-galacturonate; 3-Dehydro-L-gulonate; D-Arabinono-1,4-lactone; 5-Dehydro-4-deoxy-D-glucarate; 2-Dehydro-3-deoxy-L-arabinonate; L-Gulonate; D-Glucarate; D-Arabinonate; D-Galactarate; L-Gulono-1,4-lactone; Monodehydroascorbate; L-Ribulose 5-phosphate; L-Arabinono-1,4-lactone; L-Galactono-1,4-lactone; 2-Hydroxy-3-oxopropanoate; Threonate; L-Galactose; GDP-L-galactose; D-Glucuronolactone; beta-D-Glucuronoside; 3-Dehydro-L-threonate; L-xylo-Hexulonolactone; L-Xylulose 5-phosphate; 2-Dehydro-3-deoxy-D-xylonate; 2-Dehydro-3-deoxy-D-glucarate; 1-Phospho-alpha-D-galacturonate; (4R,5S)-4,5,6-Trihydroxy-2,3-dioxohexanoate; D-Glucuronate 1-phosphate; L-Xylonate; L-Lyxonate; Dehydroascorbate; Dehydro-D-arabinono-1,4-lactone; 3-Dehydro-L-gulonate 6-phosphate; L-Gulose; L-Gulose 1-phosphate; GDP-L-gulose; beta-L-Galactose 1-phosphate; L-Galactonate; L-Ascorbate 6-phosphate; D-Galactaro-1,5-lactone; D-Galactaro-1,4-lactone; L-Galactono-1,5-lactone

This pathway is Ascorbate and aldarate metabolism - Streptomyces pratensis.
KEGG pathway sfa00053
Class: Metabolism > Carbohydrate metabolism

Related pathways:
- Citrate cycle (TCA cycle); Pentose and glucuronate interconversions; Fructose and mannose metabolism; Amino sugar and nucleotide sugar metabolism; Glyoxylate and dicarboxylate metabolism
